Organism: Phyllostachys edulis
Source: MapMan bin assignment (PLAZA 5.0)

Genes assigned to this bin (2):
- PH02Gene17654
- PH02Gene21769

MapMan bin: Chromatin organisation > post-translational histone modification > histone arginine methylation > histone methylase (PRMT4)
Identifier: 12.3.4.2
Parent bin: Chromatin organisation > post-translational histone modification > histone arginine methylation
